Organism: Paenibacillus donghaensis. Proteins placed by automatic annotation (unreviewed entries).

Sub-pathway: D-glyceraldehyde 3-phosphate and glycerone phosphate from D-glucose
Step 2 of 4: glucose-6-phosphate isomerase (EC 5.3.1.9). Genes: pgi (B9T62_01330, A0A2Z2KLS8)
  alpha-D-glucose 6-phosphate = beta-D-fructose 6-phosphate [RHEA:11816]
Step 3 of 4: 6-phosphofructokinase (EC 2.7.1.11). Genes: pfkA (B9T62_07485, A0A2Z2KEZ6)
  beta-D-fructose 6-phosphate + ATP = beta-D-fructose 1,6-bisphosphate + ADP + H(+) [RHEA:16109]
Step 4 of 4: fructose-bisphosphate aldolase (EC 4.1.2.13). Genes: fda (B9T62_05750, A0A2Z2K6E5)
  beta-D-fructose 1,6-bisphosphate = D-glyceraldehyde 3-phosphate + dihydroxyacetone phosphate [RHEA:14729]

Sub-pathway: D-glyceraldehyde 3-phosphate from glycerone phosphate
Step 1 of 1: triose-phosphate isomerase (EC 5.3.1.1). Genes: tpiA (B9T62_33020, A0A2Z2KQV6)
  D-glyceraldehyde 3-phosphate = dihydroxyacetone phosphate [RHEA:18585]

Sub-pathway: pyruvate from D-glyceraldehyde 3-phosphate
Step 2 of 5: phosphoglycerate kinase (EC 2.7.2.3). Genes: pgk (B9T62_33015, A0A2Z2KXT9)
  (2R)-3-phosphoglycerate + ATP = (2R)-3-phospho-glyceroyl phosphate + ADP [RHEA:14801]
Step 3 of 5: phosphoglycerate mutase (2,3-diphosphoglycerate-dependent) (EC 5.4.2.11); phosphoglycerate mutase (2,3-diphosphoglycerate-independent) (EC 5.4.2.12). Genes: gpmI (B9T62_33025, A0A2Z2KNE8), gpmA (B9T62_25945, A0A2Z2KR84)
  (2R)-2-phosphoglycerate = (2R)-3-phosphoglycerate [RHEA:15901]
Step 4 of 5: phosphopyruvate hydratase (EC 4.2.1.11). Genes: eno (B9T62_33030, A0A2Z2KVA2)
  (2R)-2-phosphoglycerate = phosphoenolpyruvate + H2O [RHEA:10164]
Step 5 of 5: pyruvate kinase (EC 2.7.1.40). Genes: B9T62_02770 (A0A2Z2KAA0), pyk (B9T62_05505, A0A2Z2KHH6), pyk (B9T62_05755, A0A2Z2KNK6)
  pyruvate + ATP = phosphoenolpyruvate + ADP + H(+) [RHEA:18157]

Pathway: glycolysis (carbohydrate degradation) in Paenibacillus donghaensis.
